Organism: Brassica oleracea
Source: MapMan bin assignment (PLAZA 5.0)

Genes assigned to this bin (1):
- BolC3t19616H

MapMan bin: Lipid metabolism > lipid A biosynthesis > UDP-3-O-acyl N-acetylglucosamine deacetylase (LpxC)
Identifier: 5.6.2
Parent bin: Lipid metabolism > lipid A biosynthesis
